Organism: Nocardia amikacinitolerans. Proteins placed by automatic annotation (unreviewed entries).

Sub-pathway: GMP from XMP (L-Gln route)
Step 1 of 1: GMP synthase (glutamine-hydrolyzing) (EC 6.3.5.2). Genes: guaA (SAMN04244553_4996, A0A285LWK5)
  XMP + L-glutamine + ATP + H2O = GMP + L-glutamate + AMP + diphosphate + 2 H(+) [RHEA:11680]

Pathway: GMP biosynthesis (purine metabolism) in Nocardia amikacinitolerans.
